CDP-diacylglycerol biosynthesis in Syntrophobotulus glycolicus DSM 8271

Class: Phospholipid metabolism. Proteins placed by automatic annotation (unreviewed entries).

Sub-pathway: CDP-diacylglycerol from sn-glycerol 3-phosphate
Step 3 of 3: phosphatidate cytidylyltransferase (EC 2.7.7.41). Genes: Sgly_2262 (F0SUA1)
  a 1,2-diacyl-sn-glycero-3-phosphate + CTP + H(+) = a CDP-1,2-diacyl-sn-glycerol + diphosphate [RHEA:16229]
